Organism: Staphylococcus aureus subsp. aureus USA300. Proteins placed by automatic annotation (unreviewed entries).

Other members. Genes: SAUSA300_0358 (A0A0H2XJ45)

Pathway: tetrahydrofolate interconversion (one-carbon metabolism) in Staphylococcus aureus subsp. aureus USA300.
